Organism: Denitrovibrio acetiphilus DSM 12809, genome GCF_000025725.1 (Deferribacterota); 4 of 8 orthologous groups of one pathway present.

- Rpe, Ribulose-5-phosphate 3-epimerase (COG0036; EC 5.1.3.1): DACET_RS02220 (WP_013009783.1, 213 aa)
  D-ribulose 5-phosphate = D-xylulose 5-phosphate
- RpiB, Ribose 5-phosphate isomerase B (COG0698; EC 5.3.1.6): DACET_RS09655 (WP_013011192.1, 150 aa)
  aldehydo-D-ribose 5-phosphate = D-ribulose 5-phosphate
- TktA, Transketolase (COG0021; EC 2.2.1.1): DACET_RS14760 (WP_013012159.1, 634 aa)
  D-sedoheptulose 7-phosphate + D-glyceraldehyde 3-phosphate = aldehydo-D-ribose 5-phosphate + D-xylulose 5-phosphate
- TalB, Transaldolase (COG0176; EC 2.2.1.2): DACET_RS00195 (WP_013009393.1, 214 aa)
  D-sedoheptulose 7-phosphate + D-glyceraldehyde 3-phosphate = D-erythrose 4-phosphate + beta-D-fructose 6-phosphate
Not found in this genome: Zwf (COG0364), Pgl (COG0363), Gnd (COG0362), RpiA (COG0120)

Pathway or system: Pentose phosphate pathway.
